Polypeptide chain elongation in Daphnia galeata

Class: Protein biosynthesis. Proteins placed by automatic annotation (unreviewed entries).

Other members. Genes: DGAL_LOCUS2635 (A0A8J2RPK9)
